Mycobactin biosynthesis in Streptomyces venezuelae ATCC 10712

Class: Siderophore biosynthesis. Proteins placed by automatic annotation (unreviewed entries).

Other members. Genes: SVEN_2572 (F2R3L6), SVEN_5476 (F2R7V3), SVEN_1504 (F2RGI0)
